Peptidoglycan biosynthesis in Candidatus Enterovibrio escicola

Class: Cell wall biogenesis. Proteins placed by automatic annotation (unreviewed entries).

Member: D-alanine--D-alanine ligase (EC 6.3.2.4). Genes: ddl (BTN49_2581, A0A2A5T0W0)
  2 D-alanine + ATP = D-alanyl-D-alanine + ADP + phosphate + H(+) [RHEA:11224]
Member: UDP-N-acetylmuramate dehydrogenase (EC 1.3.1.98). Genes: murB (BTN49_0906, A0A2A5T6Y4)
  UDP-N-acetyl-alpha-D-muramate + NADP(+) = UDP-N-acetyl-3-O-(1-carboxyvinyl)-alpha-D-glucosamine + NADPH + H(+) [RHEA:12248]
Member: glutamate racemase (EC 5.1.1.3). Genes: murI (BTN49_2791, A0A2A5T0H2)
  L-glutamate = D-glutamate [RHEA:12813]
Member: UDP-N-acetylmuramoyl-L-alanine--D-glutamate ligase (EC 6.3.2.9). Genes: murD (BTN49_0966, A0A2A5T5A9)
  UDP-N-acetyl-alpha-D-muramoyl-L-alanine + D-glutamate + ATP = UDP-N-acetyl-alpha-D-muramoyl-L-alanyl-D-glutamate + ADP + phosphate + H(+) [RHEA:16429]
Member: UDP-N-acetylglucosamine 1-carboxyvinyltransferase (EC 2.5.1.7). Genes: murA (BTN49_0938, A0A2A5T5A2)
  phosphoenolpyruvate + UDP-N-acetyl-alpha-D-glucosamine = UDP-N-acetyl-3-O-(1-carboxyvinyl)-alpha-D-glucosamine + phosphate [RHEA:18681]
Member: UDP-N-acetylmuramate--L-alanine ligase (EC 6.3.2.8). Genes: murC (BTN49_0969, A0A2A5T5D7)
  UDP-N-acetyl-alpha-D-muramate + L-alanine + ATP = UDP-N-acetyl-alpha-D-muramoyl-L-alanine + ADP + phosphate + H(+) [RHEA:23372]
Member: UDP-N-acetylmuramoyl-L-alanyl-D-glutamate--2,6-diaminopimelate ligase (EC 6.3.2.13). Genes: murE (BTN49_0963, A0A2A5T5F0)
  UDP-N-acetyl-alpha-D-muramoyl-L-alanyl-D-glutamate + meso-2,6-diaminopimelate + ATP = UDP-N-acetyl-alpha-D-muramoyl-L-alanyl-gamma-D-glutamyl-meso-2,6-diaminopimelate + ADP + phosphate + H(+) [RHEA:23676]
Member: peptidoglycan glycosyltransferase (EC 2.4.99.28). Genes: mrdB (BTN49_2939, A0A2A5SZU1), BTN49_2268 (A0A2A5T244), ftsW (BTN49_0967, A0A2A5T5I2)
  [GlcNAc-(1->4)-Mur2Ac(oyl-L-Ala-gamma-D-Glu-L-Lys-D-Ala-D-Ala)](n)-di-trans,octa-cis-undecaprenyl diphosphate + beta-D-GlcNAc-(1->4)-Mur2Ac(oyl-L-Ala-gamma-D-Glu-L-Lys-D-Ala-D-Ala)-di-trans,octa-cis-undecaprenyl diphosphate = [GlcNAc-(1->4)-Mur2Ac(oyl-L-Ala-gamma-D-Glu-L-Lys-D-Ala-D-Ala)](n+1)-di-trans,octa-cis-undecaprenyl diphosphate + di-trans,octa-cis-undecaprenyl diphosphate + H(+) [RHEA:23708]
Member: UDP-N-acetylmuramoyl-tripeptide--D-alanyl-D-alanine ligase (EC 6.3.2.10). Genes: murF (BTN49_0964, A0A2A5T5C7)
  D-alanyl-D-alanine + UDP-N-acetyl-alpha-D-muramoyl-L-alanyl-gamma-D-glutamyl-meso-2,6-diaminopimelate + ATP = UDP-N-acetyl-alpha-D-muramoyl-L-alanyl-gamma-D-glutamyl-meso-2,6-diaminopimeloyl-D-alanyl-D-alanine + ADP + phosphate + H(+) [RHEA:28374]
Member: phospho-N-acetylmuramoyl-pentapeptide-transferase (EC 2.7.8.13). Genes: mraY (BTN49_0965, A0A2A5T5F5)
  UDP-N-acetyl-alpha-D-muramoyl-L-alanyl-gamma-D-glutamyl-meso-2,6-diaminopimeloyl-D-alanyl-D-alanine + di-trans,octa-cis-undecaprenyl phosphate = di-trans,octa-cis-undecaprenyl diphospho-N-acetyl-alpha-D-muramoyl-L-alanyl-D-glutamyl-meso-2,6-diaminopimeloyl-D-alanyl-D-alanine + UMP [RHEA:28386]
Member: undecaprenyldiphospho-muramoylpentapeptide beta-N-acetylglucosaminyltransferase (EC 2.4.1.227). Genes: murG (BTN49_0968, A0A2A5T5F1)
  di-trans,octa-cis-undecaprenyl diphospho-N-acetyl-alpha-D-muramoyl-L-alanyl-D-glutamyl-meso-2,6-diaminopimeloyl-D-alanyl-D-alanine + UDP-N-acetyl-alpha-D-glucosamine = di-trans,octa-cis-undecaprenyl diphospho-[N-acetyl-alpha-D-glucosaminyl-(1->4)]-N-acetyl-alpha-D-muramoyl-L-alanyl-D-glutamyl-meso-2,6-diaminopimeloyl-D-alanyl-D-alanine + UDP + H(+) [RHEA:31227]
Other members. Genes: mrdA (BTN49_2940, A0A2A5SZS8), BTN49_2937 (A0A2A5SZW0), ftsI (BTN49_0962, A0A2A5T5D0), murJ (BTN49_0532, A0A2A5T5Z8)
